Organism: Botryotinia narcissicola. Proteins placed by automatic annotation (unreviewed entries).

Sub-pathway: 5-amino-1-(5-phospho-D-ribosyl)imidazole from N(2)-formyl-N(1)-(5-phospho-D-ribosyl)glycinamide
Step 1 of 2: phosphoribosylformylglycinamidine synthase (EC 6.3.5.3). Genes: BOTNAR_0025g00440 (A0A4Z1JAB2)
  N(2)-formyl-N(1)-(5-phospho-beta-D-ribosyl)glycinamide + L-glutamine + ATP + H2O = 2-formamido-N(1)-(5-O-phospho-beta-D-ribosyl)acetamidine + L-glutamate + ADP + phosphate + H(+) [RHEA:17129]
Step 2 of 2: phosphoribosylformylglycinamidine cyclo-ligase (EC 6.3.3.1); phosphoribosylamine--glycine ligase (EC 6.3.4.13). Genes: BOTNAR_0003g00130 (A0A4Z1JF06)
  2-formamido-N(1)-(5-O-phospho-beta-D-ribosyl)acetamidine + ATP = 5-amino-1-(5-phospho-beta-D-ribosyl)imidazole + ADP + phosphate + H(+) [RHEA:23032]
  5-phospho-beta-D-ribosylamine + glycine + ATP = N(1)-(5-phospho-beta-D-ribosyl)glycinamide + ADP + phosphate + H(+) [RHEA:17453]

Sub-pathway: 5-amino-1-(5-phospho-D-ribosyl)imidazole-4-carboxylate from 5-amino-1-(5-phospho-D-ribosyl)imidazole (carboxylase route)
Step 1 of 1: phosphoribosylaminoimidazole carboxylase (EC 4.1.1.21). Genes: BOTNAR_0181g00050 (A0A4Z1I9Y9)
  5-amino-1-(5-phospho-D-ribosyl)imidazole-4-carboxylate + H(+) = 5-amino-1-(5-phospho-beta-D-ribosyl)imidazole + CO2 [RHEA:10792]

Sub-pathway: 5-amino-1-(5-phospho-D-ribosyl)imidazole-4-carboxamide from 5-amino-1-(5-phospho-D-ribosyl)imidazole-4-carboxylate
Step 2 of 2: adenylosuccinate lyase (EC 4.3.2.2). Genes: BOTNAR_0039g00270 (A0A4Z1J7P1)
  (2S)-2-[5-amino-1-(5-phospho-beta-D-ribosyl)imidazole-4-carboxamido]succinate = 5-amino-1-(5-phospho-beta-D-ribosyl)imidazole-4-carboxamide + fumarate [RHEA:23920]
  N(6)-(1,2-dicarboxyethyl)-AMP = fumarate + AMP [RHEA:16853]

Sub-pathway: IMP from 5-formamido-1-(5-phospho-D-ribosyl)imidazole-4-carboxamide
Step 1 of 1: IMP cyclohydrolase (EC 3.5.4.10); phosphoribosylaminoimidazolecarboxamide formyltransferase (EC 2.1.2.3). Genes: BOTNAR_0078g00310 (A0A4Z1IXE1)
  IMP + H2O = 5-formamido-1-(5-phospho-D-ribosyl)imidazole-4-carboxamide [RHEA:18445]
  (6R)-10-formyltetrahydrofolate + 5-amino-1-(5-phospho-beta-D-ribosyl)imidazole-4-carboxamide = 5-formamido-1-(5-phospho-D-ribosyl)imidazole-4-carboxamide + (6S)-5,6,7,8-tetrahydrofolate [RHEA:22192]

Not placed at a step:
Other members. Genes: BOTNAR_0521g00080 (A0A4Z1HJS3), BOTNAR_0262g00180 (A0A4Z1I1S5)

Pathway: IMP biosynthesis via de novo pathway (purine metabolism) in Botryotinia narcissicola.
